Organism: Carica papaya
Source: PapayaCyc enzyme list, placed on PMN pathways by enzyme name (computationally predicted pathway/genome database)

Reaction steps:
1. UDP-α-D-glucose + pelargonidin-3-O-β-D-glucoside => pelargonidin 3-O-sophoroside + UDP + H+ (EC 2.4.1.-)
   no enzyme is linked to this step in the database
2. UDP-β-L-rhamnose + pelargonidin-3-O-β-D-glucoside => pelargonidin-3-O-rutinoside + UDP + H+ (EC 2.4.1.-)
   no enzyme is linked to this step in the database
3. UDP-α-D-glucose + pelargonidin-3-O-rutinoside => pelargonidin-3-O-rutinoside-5-O-β-D-glucoside + UDP + H+ (EC 2.4.1.116)
   no enzyme is linked to this step in the database
4. pelargonidin-3-O-β-D-glucoside + UDP-α-D-glucose => pelargonidin-3,5-di-O-β-D-glucoside + UDP (EC 2.4.1)
   no enzyme is linked to this step in the database
5. pelargonidin-3-O-β-D-glucoside + malonyl-CoA => pelargonidin-3-O-(6-O-malonyl-β-D-glucoside) + coenzyme A (EC 2.3.1.171)
   no enzyme is linked to this step in the database
6. pelargonidin-3-O-β-D-glucoside + (E)-caffeoyl-CoA => pelargonidin 3-O-β-D-caffeoylglucoside + pelargonidin 3-O-β-D-caffeoylglucoside + coenzyme A (EC 2.3.1)
   no enzyme is linked to this step in the database
7. (E)-4-coumaroyl-CoA + pelargonidin-3-O-β-D-glucoside => pelargonidin 3-O-β-D-p-coumaroylglucoside + coenzyme A (EC 2.3.1.-)
   enzyme: anthocyanidin 3-O-glucoside 6''-O-acyltransferase, encoded by EVM.TU.SUPERCONTIG_26.197, evm.TU.contig_32225, EVM.TU.SUPERCONTIG_79.54
8. UDP-α-D-glucose + pelargonidin 3-O-β-D-caffeoylglucoside => bisdemalonylsalvianin + UDP (EC 2.4.1)
   no enzyme is linked to this step in the database
   follows step 6
9. pelargonidin-3,5-di-O-β-D-glucoside + (E)-caffeoyl-CoA => bisdemalonylsalvianin + coenzyme A (EC 2.3.1)
   no enzyme is linked to this step in the database
   follows step 4
10. bisdemalonylsalvianin + malonyl-CoA => coenzyme A + monodemalonylsalvianin (EC 2.3.1.172)
   enzyme: malonyl-CoA:pelargonidin-3-O-(6-caffeoyl-beta-D-glucoside)-5-O-beta-D-glucoside 6-O-malonyltransferase, encoded by EVM.TU.SUPERCONTIG_383.1, EVM.TU.SUPERCONTIG_383.3, EVM.TU.SUPERCONTIG_383.4, EVM.TU.SUPERCONTIG_14.187
   follows step 8
11. monodemalonylsalvianin + malonyl-CoA => salvianin + coenzyme A (EC 2.3.1.214)
   no enzyme is linked to this step in the database

Genes (7): EVM.TU.SUPERCONTIG_26.197, evm.TU.contig_32225, EVM.TU.SUPERCONTIG_79.54, EVM.TU.SUPERCONTIG_383.1, EVM.TU.SUPERCONTIG_383.3, EVM.TU.SUPERCONTIG_383.4, EVM.TU.SUPERCONTIG_14.187

Pathway name: superpathway of anthocyanin biosynthesis (from pelargonidin 3-O-glucoside)

Identifier: PWY-5312
Pathway class: Anthocyanin Biosynthesis
Sub-pathways: pelargonidin conjugates biosynthesis; salvianin biosynthesis
Expected taxonomic range: Spermatophyta
Expected taxonomic range: Magnoliopsida
References: PMID 11809447, 10066805, 10845463, 12481098, 15842621, 15165190, 11905966, 751641, 11598135

Summary (from the reference record of this pathway):
General background: The superpathway of anthocyanin biosynthesis that originates from pelargonidin 3-O-glucoside comprises the formation of compounds such as salvianin, anthocyanidin sophoroside and pelargondin conjugates. Those anthocyanins contribute to the wide variation of flower colors in various species being likewise attractive for pollinating insects and floriculturists. Salvianin, the predominant anthocyanin causing the scarlet flower coloration of Salvia splendens has two malonyl groups linked to the 4" and 6"-hydroxyl groups of the 5-glucosyl moiety [PMID 11809447]. Its biosynthesis represents a species-specific variety of the decoration of pelargonin that involves glucosylation and aromatic and aliphatic acylation to increase stability, solubility and color variation of the chromophoric anthocyanins [PMID 10066805] [PMID 10845463]. Anthocyanins are produced in two distinguished sets of reactions, the first one (early-stage) leading to the first stable anthocyanidin, i.e. anthocyanidin-3-O-glucosides and the second one (late-stage) comprising further modification of those compounds such as glycosylation, acylation and methylation. These late-stage reactions are concerned with fine adjustment for a variety of floral color which is diverse and less understood than the steps involved in the early-stage reactions [PMID 10066805] [PMID 10845463]. The decoration of pelargonidin is typical for a variety of plants such as Perilla frutescens, Verbena hybrida, Silene dioica [PMID 10066805] and Dahlia variabilis [PMID 12481098]. Many of the above mentioned plants are characterized by anthocyanins that are intermediately 5-O-glucosylated. Antocyanidins often occur as sophoroside, i.e. a diglucoside that consists of glucose attached to the 2''-O-position of the 3-O-glucose moiety of anthocyanidins. The anthocyanidin that confers the bright blue color to Ipomoea nil (a member of the Convolvulacea) is a sophoroside that forms a complex with several caffeoyl residues, known as Wedding Bells Anthocyanin (HBA). Reddish-brown flowers of dusky mutants of Ipomoea nil contain Heavenly Blue Antocyanin (WBA) representing the most favorite flower hue for Japanese floriculturists [PMID 15842621]. About the pathways: Salvianin Pelargonidin 3-O-β-D-glucoside represents the starting compound that is stepwise converted into bisdemalonylsalvianin, the precursor for the aliphatic acylation with malonyl-CoA. Those reactions involve 5-O-glucosylation [PMID 10066805] and 3-aromatic acylation with caffeic acid [PMID 10845463] which may proceed via two parallel pathway branches. Bisdemalonylsalvianin is further malonylated twice on its 5-O-glucosidic moiety which is carried out by two different regio-specific malonyltransferases [PMID 11598135] [PMID 15165190]. Pelargonidin conjugates The 5-O-glucosylation of anthocyanidin-3-O-glucosides, catalyzed by the anthocyanin 5-O-glucosyltransferase (5-GT) does not significantly change the color of anthocyanins but is important for further modification of anthocyanin molecules [PMID 11905966] [PMID 10066805]. A significant contribution to intensification of color and color shift towards blue is accomplished by aromatic acylation with hydroxycinnamic acids of the anthocyanin molecules due to a bathochromic shift. The enzyme catalyzing this step, anthocyanin 3-O-glucoside-6"-O-acyltransferase has been characterized in Perilla frutescens [PMID 10845463]. The exact metabolic succession of aromatic acylation (C-ring 3-position, A-ring 5-position) of the anthocyanin glucosides (mono-, diglucoside) is not known and may depend on the species involved. The malonylation of anthocyanins, for instance catalyzed by the anthocyanidin 3-O-glucoside-6"-O-malonyltransferase [PMID 12481098] generally occurs under strict regiocontrol during the late stage of their biosynthesis. Other modifications of the anthocyanins involve further glycosylations catalyzed by anthocyanidin 3-O-glucoside-6"-O-rhamnosyltransferase and anthocyanidin 3-O-rutinoside-5-O-glucosyltransferase [PMID 751641]. Anthocyanin sophoroside The crucial step in the formation of anthocyanidin sophoroside as precursors for HBA and WBA in Ipomoea is catalyzed by the anthocyanidin 3-O-glucoside 2-O''-glucosyltransferase (3GGT). The enzyme adds glucose to anthocyanidin 3-glucosides at the 2''-O-position of the glucose moiety forming the corresponding sophorosides. Although the enzyme accepts all three major anthocyanidin 3-O-glucoside, anthocyanidin 3,5-diglucoside are not suitable substrates for the 3GGT [PMID 15842621].
